One subsystem of panAsp_v2_187_50_1385 (panAsp-GEM), a genome-scale metabolic model of Aspergillus oryzae: 5 reactions and 3 genes.

1. ATP diphosphate-lyase (cyclizing; 3',5'-cyclic-AMP-forming), EC 4.6.1.1
   ATP ⇌ 3',5'-cyclic AMP + diphosphate  (cytoplasm)
   Genes: cluster_2915
   Note: Added from OtherAsp via addRxnsAndMets()

2. GTP diphosphate-lyase (cyclizing; 3',5'-cyclic-GMP-forming), EC 4.6.1.1, 4.6.1.2
   GTP ⇌ 3',5'-cyclic GMP + diphosphate  (cytoplasm)
   Genes: cluster_2915
   Note: Added from OtherAsp via addRxnsAndMets()

3. Xanthosine-5'-phosphate:ammonia ligase (AMP-forming), EC 6.3.5.2
   ATP + NH3 + xanthosine 5'-phosphate ⇌ AMP + GMP + diphosphate  (cytoplasm)
   Genes: cluster_10907
   Note: Added from OtherAsp via addRxnsAndMets()

4. Xanthosine-5'-phosphate:L-glutamine amido-ligase (AMP-forming), EC 6.3.5.2
   ATP + L-glutamine + H2O + xanthosine 5'-phosphate ⇌ AMP + L-glutamate + GMP + diphosphate  (cytoplasm)
   Genes: cluster_10907
   Note: Added from OtherAsp via addRxnsAndMets()

5. Adenine aminohydrolase, EC 3.5.4.2
   adenine + H2O ⇌ hypoxanthine + NH3  (cytoplasm)
   Genes: cluster_7940
   Note: Added from OtherAsp via addRxnsAndMets()

Genes: cluster_2915, cluster_10907, cluster_7940

Subsystem: Purine metabolism